GDP-L-fucose biosynthesis via de novo pathway in Coffea canephora

Class: Nucleotide-sugar biosynthesis. Proteins placed by automatic annotation (unreviewed entries).

Sub-pathway: GDP-L-fucose from GDP-alpha-D-mannose
Step 2 of 2: GDP-L-fucose synthase (EC 1.1.1.271). Genes: GSCOC_T00041285001 (A0A068U2Z9)
  GDP-beta-L-fucose + NADP(+) = GDP-4-dehydro-alpha-D-rhamnose + NADPH + H(+) [RHEA:18885]
